A KEGG organism pathway
Organism: Streptomyces subrutilus (Prokaryotes > Bacteria > Actinomycetota > Streptomyces)
The steps and any description are KEGG's general ones. This genome's genes are matched to them by orthology.

[Reaction sequence 1]
1) D-Glucose 1-phosphate => dTDP-glucose. dTTP + D-Glucose 1-phosphate <=> Diphosphate + dTDP-glucose (R02328, EC 2.7.7.24). Catalysed by glucose-1-phosphate thymidylyltransferase: CP968_05815, rfbA (CP968_14015).
2) dTDP-glucose => dTDP-4-oxo-6-deoxy-D-glucose. dTDP-glucose <=> dTDP-4-oxo-6-deoxy-D-glucose + H2O (R06513, EC 4.2.1.46). Catalysed by dTDP-glucose 4,6-dehydratase: rfbB (CP968_14010).
3) dTDP-4-oxo-6-deoxy-D-glucose <=> dTDP-4-dehydro-beta-L-rhamnose (R06514, EC 5.1.3.13). Catalysed by dTDP-4-dehydrorhamnose 3,5-epimerase: CP968_05755, rfbC (CP968_14020).
4) dTDP-4-dehydro-beta-L-rhamnose => dTDP-L-rhamnose. dTDP-L-rhamnose + NADP+ <=> dTDP-4-dehydro-beta-L-rhamnose + NADPH + H+ (R02777, EC 1.1.1.133). Catalysed by dTDP-4-dehydrorhamnose reductase: rfbD (CP968_14005).

[Further reactions]
- Streptomycin 6-phosphate => Streptomycin. Streptomycin 6-phosphate + H2O <=> Streptomycin + Orthophosphate (R02228, EC 3.1.3.39). Catalysed by streptomycin-6-phosphatase: CP968_05865, CP968_30885.
- Streptomycin => Streptomycin 6-phosphate. ATP + Streptomycin <=> ADP + Streptomycin 6-phosphate (R02225, EC 2.7.1.72). Catalysed by streptomycin 6-kinase: CP968_05825.
- D-Glucose 6-phosphate <=> 1D-myo-Inositol 3-phosphate (R07324, EC 5.5.1.4). Catalysed by myo-inositol-1-phosphate synthase: CP968_05160, CP968_17080.
- 1D-myo-Inositol 3-phosphate => myo-Inositol. 1D-myo-Inositol 3-phosphate + H2O <=> myo-Inositol + Orthophosphate (R01187, EC 3.1.3.25). Catalysed by myo-inositol-1(or 4)-monophosphatase: CP968_08740, CP968_31010.
- myo-Inositol => 2,4,6/3,5-Pentahydroxycyclohexanone. myo-Inositol + NAD+ <=> 2,4,6/3,5-Pentahydroxycyclohexanone + NADH + H+ (R01183, EC 1.1.1.18). Catalysed by myo-inositol 2-dehydrogenase / D-chiro-inositol 1-dehydrogenase: CP968_05860, CP968_07260, CP968_21540.
- 2,4,6/3,5-Pentahydroxycyclohexanone => 1-Amino-1-deoxy-scyllo-inositol. L-Glutamine + 2,4,6/3,5-Pentahydroxycyclohexanone <=> 2-Oxoglutaramate + 1-Amino-1-deoxy-scyllo-inositol (R02781, EC 2.6.1.50). Catalysed by L-glutamine:scyllo-inosose aminotransferase: CP968_05790.
- 1-Amino-1-deoxy-scyllo-inositol 4-phosphate => 1-Guanidino-1-deoxy-scyllo-inositol 4-phosphate. L-Arginine + 1-Amino-1-deoxy-scyllo-inositol 4-phosphate <=> L-Ornithine + 1-Guanidino-1-deoxy-scyllo-inositol 4-phosphate (R03477, EC 2.1.4.2). Catalysed by scyllo-inosamine-4-phosphate amidinotransferase 1: CP968_05830.
- dTDP-L-dihydrostreptose + Streptidine 6-phosphate => O-(1->4)-alpha-L-Dihydrostreptosyl-streptidine 6-phosphate. dTDP-L-dihydrostreptose + Streptidine 6-phosphate <=> dTDP + O-(1->4)-alpha-L-Dihydrostreptosyl-streptidine 6-phosphate (R04222, EC 2.4.2.27). Catalysed by dTDP-dihydrostreptose-streptidine-6-phosphate dihydrostreptosyltransferase: CP968_05845.
- D-Glucose => D-Glucose 6-phosphate. ATP + D-Glucose <=> ADP + D-Glucose 6-phosphate (R00299, EC 2.7.1.2). Catalysed by glucokinase: CP968_07240, CP968_09095, CP968_18670, CP968_24040.

[Compounds on the reference map, across all species]
D-Glucose; D-Glucose 6-phosphate; D-Glucose 1-phosphate; myo-Inositol; Streptomycin; dTDP-4-dehydro-beta-L-rhamnose; 2,4,6/3,5-Pentahydroxycyclohexanone; dTDP-glucose; Streptidine 6-phosphate; Streptomycin 6-phosphate; 1-Amino-1-deoxy-scyllo-inositol; Dihydrostreptomycin 6-phosphate; 1-Amino-1-deoxy-scyllo-inositol 4-phosphate; 1-Guanidino-1-deoxy-scyllo-inositol 4-phosphate; 1D-1-Guanidino-3-amino-1,3-dideoxy-scyllo-inositol; dTDP-L-rhamnose; dTDP-L-dihydrostreptose; 1D-myo-Inositol 3-phosphate; 1-Guanidino-1-deoxy-scyllo-inositol; 1D-1-Guanidino-1-deoxy-3-dehydro-scyllo-inositol; O-(1->4)-alpha-L-Dihydrostreptosyl-streptidine 6-phosphate; NDP-N-methyl-L-glucosamine; N1-Amidinostreptamine 6-phosphate; dTDP-4-oxo-6-deoxy-D-glucose

Name of this pathway: Streptomycin biosynthesis - Streptomyces subrutilus
KEGG pathway ssub00521
Class: Metabolism > Biosynthesis of other secondary metabolites

Streptomycin is an aminocyclitol-aminoglycoside antibiotic produced by Streptomyces griseus. Streptomycin consists of aminocyclitol (streptidine), 6-deoxyhexose (streptose), and N-methyl-L-glucosamine moieties, which are formed by independent biosynthetic pathways. All of the moieties are derived from D-glucose. The streptidine moiety is synthesized via myo-inositol, which is then oxidized at C-1 and transaminated to give scyllo-inosamine. After phosphorylation, the compound is transamidinated by arginine. The same procedure is repeated at the C-3 position. The streptose moiety is made from D-glucose via a dTDP-glucose pathway. The exact biosynthetic route for the N-methyl-L-glucosamine moiety is unknown, though the biosynthetic gene cluster have been proposed.

[Modules complete in this genome]
- dTDP-L-Rha biosynthesis, Glc-1P => dTDP-L-Rha (M00793)

[Related pathways]
- Polyketide sugar unit biosynthesis
